EMBL GEMs Photobacterium swingsii CAIM 1393: Reactions with no subsystem
Organism: Photobacterium swingsii CAIM 1393
14 reactions and 14 genes.

- H+ + NADH + Ammonium + Pyruvate -> L-Alanine + H2O + NAD+ in the cytosol. L-alanine dehydrogenase (EC 1.4.1.1), encoded by ald [WP_048896982_1].
- 0.000215957 10-Formyltetrahydrofolate + 0.497466 L-Alanine + 0.000215957 S-Adenosyl-L-methionine + 0.286451 L-Arginine + 0.233442 L-Asparagine + 0.233442 L-Aspartate + 52.4155 ATP + 0.00504062 Calcium + 0.00504062 Chloride + 0.000557809 CoA + 9.68419e-05 Co2+ + 0.129292 CTP + 0.000686609 Cu2+ + 0.0886878 L-Cysteine + 0.0253397 DATP + 0.0261638 DCTP + 0.0261638 DGTP + 0.0253397 DTTP + 0.000215957 FAD + 0.00650293 Fe2+ + 0.00756142 Fe3+ + 0.254849 L-Glutamine + 0.254849 L-Glutamate + 0.59329 Glycine + 0.208303 GTP + 47.0666 H2O + 0.0917461 L-Histidine + 0.281354 L-Isoleucine + 0.189029 Potassium + 0.436303 L-Leucine + 0.332324 L-Lysine + 0.148832 L-Methionine + 0.00840103 Magnesium + 0.000215957 5,10-Methylenetetrahydrofolate + 0.000669178 Mn2+ + 9.68419e-05 Menaquinol 8 + 0.00177318 NAD+ + 0.000432883 NADP+ + 0.179414 L-Phenylalanine + 0.214074 L-Proline + 0.000215957 Pyridoxal 5'-phosphate + 0.000215957 Riboflavin + 0.208977 L-Serine + 0.004201 Sulfate + 0.000215957 5,6,7,8-Tetrahydrofolate + 0.000215957 Thiamine diphosphate + 0.245675 L-Threonine + 0.0550478 L-Tryptophan + 0.133541 L-Tyrosine + 0.0968419 Undecaprenyl-diphospho-N-acetylmuramoyl-(N-acetylglucosamine)-L-ala-D-glu-meso-2,6-diaminopimeloyl-D-ala-D-ala + 0.139553 UTP + 0.409798 L-Valine + 0.000330231 Zinc -> 52.2462 ADP + 52.2462 H+ + 52.242 Phosphate + 0.749462 Diphosphate in the cytosol. Biomass reaction, no gene assigned.
- NADP+ + Butanol -> Butanal + H+ + NADPH in the cytosol. Alcohol dehydrogenase (butanol) NADP depnedent (EC 1.1.1, 1.1.1.-, 1.1.1.1), encoded by OCU77_RS11655 [WP_048900197_1].
- 2 S-Adenosyl-L-methionine + Coproporphyrinogen III + 2 NADPH + 2 Ferredoxin (oxidized form 4:2) -> 2 CO2 + 2 5'-Deoxyadenosine + 2 H+ + 2 L-Methionine + 2 NADP+ + Protoporphyrinogen IX + 2 Ferredoxin (reduced form 4:2) in the cytosol. Oxygen Independent coproporphyrinogen-III oxidase, encoded by hutW [WP_048898519_1].
- H+ + NADPH + Flavodoxin (oxidized) - obsolete -> NADP+ + Flavodoxin (reduced) - obsolete in the cytosol. Flavodoxin reductase (NADPH) (EC 1.19.1.1, 1.19.1.), encoded by fldA [WP_048898697_1] and OCU77_RS00965 [WP_048898855_1].
- Glutaredoxin (oxidized) + 2 Reduced glutathione -> Glutaredoxin (reduced) + Oxidized glutathione in the cytosol. Glutaredoxin reductase (EC 1.8.4.2), encoded by grxB [WP_048898202_1] or OCU77_RS01115 [WP_048898880_1] or OCU77_RS12055 [WP_048899154_1] or OCU77_RS11665 [WP_048900199_1] or OCU77_RS11490 [WP_048900781_1].
- (S)-2-Acetolactate + H+ + NADPH -> (R)-2,3-Dihydroxy-3-methylbutanoate + NADP+ in the cytosol. Acetohydroxy acid isomeroreductase (EC 1.1.1.86), encoded by ilvC [WP_048901058_1].
- 3-Oxohexanoyl-CoA + CoA -> Acetyl-CoA + Butanoyl-CoA in the cytosol. 3-ketoacyl-CoA thiolase (EC 2.3.1.9), encoded by fadI [WP_048898638_1] or fadA [WP_048900057_1].
- 3-Oxooctanoyl-CoA + CoA -> Acetyl-CoA + Hexanoyl-CoA (n-C6:0CoA) in the cytosol. 3-ketoacyl-CoA thiolase (EC 2.3.1.9), encoded by fadI [WP_048898638_1] or fadA [WP_048900057_1].
- 3-Oxodecanoyl-CoA + CoA -> Acetyl-CoA + Octanoyl-CoA (n-C8:0CoA) in the cytosol. 3-ketoacyl-CoA thiolase (EC 2.3.1.9), encoded by fadI [WP_048898638_1] or fadA [WP_048900057_1].
- 3-Oxododecanoyl-CoA + CoA -> Acetyl-CoA + Decanoyl-CoA (n-C10:0CoA) in the cytosol. 3-ketoacyl-CoA thiolase (EC 2.3.1.9), encoded by fadI [WP_048898638_1] or fadA [WP_048900057_1].
- 3-Oxotetradecanoyl-CoA + CoA -> Acetyl-CoA + Dodecanoyl-CoA (n-C12:0CoA) in the cytosol. 3-ketoacyl-CoA thiolase (EC 2.3.1.9), encoded by fadI [WP_048898638_1] or fadA [WP_048900057_1].
- 3-Oxohexadecanoyl-CoA + CoA -> Acetyl-CoA + Tetradecanoyl-CoA (n-C14:0CoA) in the cytosol. 3-ketoacyl-CoA thiolase (EC 2.3.1.9), encoded by fadI [WP_048898638_1] or fadA [WP_048900057_1].
- L-Glutamate + N-Succinyl-2-L-amino-6-oxoheptanedioate -> 2-Oxoglutarate + N-Succinyl-LL-2,6-diaminoheptanedioate in the cytosol. Succinyldiaminopimelate transaminase (EC 2.6.1.17), encoded by OCU77_RS01210 [WP_048898896_1].

Genes: ald, OCU77_RS11655, hutW, fldA, OCU77_RS00965, grxB, OCU77_RS01115, OCU77_RS12055, OCU77_RS11665, OCU77_RS11490, ilvC, fadI, fadA, OCU77_RS01210